Proline biosynthesis V (from arginine)

Organism: Vigna unguiculata
Source: Plant Reactome R-VUN-1119318; GO: L-proline biosynthetic process (GO:0055129)

Inferred computationally, by protein orthology, from the curated rice pathway; names of forms and residue numbers follow that pathway's proteins.

Part of: Amino acid biosynthesis

Steps (the source gives no order):

1. ornithine aminotransferase
L-Orn + 2OG → L-Glu5S + L-Glu
Takes place in: cytosol
Catalysed by: Vigun03g161900.v1.2, L-ornithine transaminase activity (EC 2.6.1.13)
Where:
  L-Orn = L-ornithinium(1+)
  2OG = 2-oxoglutarate(2-)
  L-Glu5S = L-glutamic 5-semialdehyde zwitterion
  L-Glu = L-glutamate(1-)
Follows, from another pathway: arginase (in Citrulline biosynthesis); glutamate-5-semialdehyde dehydrogenase (in Citrulline biosynthesis)

2. pyrroline-5-carboxylate reductase
1PYR-5COOH + NAD(P)H + H+ → L-Pro + NAD(P)+
Takes place in: cytosol
Catalysed by: Vigun01g107900.v1.2, pyrroline-5-carboxylate reductase activity (EC 1.5.1.2)
Where:
  1PYR-5COOH = (S)-1-pyrroline-5-carboxylate
  NAD(P)H = any of NADH, NADPH
  L-Pro = L-proline zwitterion
  NAD(P)+ = any of NAD+, NADP+

Members (2): Vigun01g107900.v1.2, Vigun03g161900.v1.2